Sec pathway in Citricoccus muralis P2

Genome GCF_029637705.1 (Actinomycetota); 6 of 9 orthologous groups present.

- SecA, Preprotein translocase subunit SecA (COG0653): P8192_RS09495 (WP_270104916.1, 914 aa)
- SecE, Preprotein translocase subunit SecE (COG0690): P8192_RS10865 (WP_270107436.1, 87 aa)
- SecY, Preprotein translocase subunit SecY (COG0201): P8192_RS10560 (WP_270104705.1, 437 aa)
- Srp, Signal recognition particle GTPase Srp/Ffh (COG0541): P8192_RS06670 (WP_270105517.1, 529 aa)
- FtsY, Signal recognition particle GTPase FtsY (COG0552): P8192_RS06660 (WP_278159492.1, 416 aa)
- YidC, Membrane protein insertase Oxa1/YidC/SpoIIIJ (COG0706): P8192_RS14425 (WP_270106819.1, 326 aa)
Not found in this genome: SecB (COG1952), SecG (COG1314), Oxa1 (COG1422)
